# Coenzyme metabolism > iron-sulfur cluster assembly machinery > mitochondrial ISC system

Organism: Asparagus officinalis
Source: MapMan bin assignment (PLAZA 5.0)

Coenzyme metabolism > iron-sulfur cluster assembly machinery > mitochondrial ISC system > assembly phase (10):
evm.TU.AsparagusV1_01.2754.V1.1, evm.TU.AsparagusV1_07.3942.V1.1, evm.TU.AsparagusV1_08.2643.V1.1, evm.TU.AsparagusV1_Unassigned.398.V1.1, evm.TU.AsparagusV1_06.367.V1.1, evm.TU.AsparagusV1_Unassigned.1203.V1.1, evm.TU.AsparagusV1_01.3196.V1.1, evm.TU.AsparagusV1_03.740.V1.1, evm.TU.AsparagusV1_06.631.V1.1, evm.TU.AsparagusV1_03.2090.V1.1

Coenzyme metabolism > iron-sulfur cluster assembly machinery > mitochondrial ISC system > transfer phase (7):
- evm.TU.AsparagusV1_01.1313.V1.1
- evm.TU.AsparagusV1_04.664.V1.1
- evm.TU.AsparagusV1_01.2721.V1.1
- evm.TU.AsparagusV1_08.33.V1.1
- evm.TU.AsparagusV1_05.1480.V1.1
- evm.TU.AsparagusV1_03.1199.V1.1
- evm.TU.AsparagusV1_01.1162.V1.1

Coenzyme metabolism > iron-sulfur cluster assembly machinery > mitochondrial ISC system > export machinery (2):
- evm.TU.AsparagusV1_07.2974.V1.1
- evm.TU.AsparagusV1_Unassigned.403.V1.1

Identifier: 7.11.2
Parent bin: Coenzyme metabolism > iron-sulfur cluster assembly machinery
Child terms with annotated genes: Coenzyme metabolism > iron-sulfur cluster assembly machinery > mitochondrial ISC system > assembly phase (10); Coenzyme metabolism > iron-sulfur cluster assembly machinery > mitochondrial ISC system > transfer phase (7); Coenzyme metabolism > iron-sulfur cluster assembly machinery > mitochondrial ISC system > export machinery (2)
